Protein biosynthesis > ribosome biogenesis > large ribosomal subunit (LSU) > LSU processome > pre-60S ribosomal subunit nuclear assembly > ARPF2-ARRS1 assembly complex > component ARPF2
Asparagus officinalis, MapMan bin assignment (PLAZA 5.0)

Identifier: 17.1.2.2.1.11.1
Parent bin: Protein biosynthesis > ribosome biogenesis > large ribosomal subunit (LSU) > LSU processome > pre-60S ribosomal subunit nuclear assembly > ARPF2-ARRS1 assembly complex

Genes assigned to this bin (1):
- evm.TU.AsparagusV1_03.2262.V1.1
